EMBL GEMs Pseudomonas kuykendallii NRRL B 59562: Arginine and proline metabolism
Organism: Pseudomonas kuykendallii NRRL B 59562
41 reactions and 44 genes.
The model file names no subsystems; reactions are grouped by the subsystem or pathway that their identifiers have in BiGG, VMH, KEGG or MetaCyc, so a group may be only a fragment of its pathway.

1. Acetylornithine deacetylase (ACODA), EC 3.5.1.16
   N2-Acetyl-L-ornithine + H2O → Acetate + Ornithine  (cytosol)
   Genes: WP_090224074.1 or WP_090227905.1

2. Ornithine carbamoyltransferase (OCBT), EC 2.1.3.3
   Carbamoyl phosphate + Ornithine ⇌ L-Citrulline + H+ + Phosphate  (cytosol)
   Genes: WP_090225495.1 or WP_090230387.1

3. Argininosuccinate synthase (ARGSS), EC 6.3.4.5
   L-Aspartate + ATP + L-Citrulline → AMP + N(omega)-(L-Arginino)succinate + H+ + Diphosphate  (cytosol)
   Genes: WP_090229723.1

4. Argininosuccinate lyase (ARGSL), EC 4.3.2.1
   N(omega)-(L-Arginino)succinate ⇌ L-Arginine + Fumarate  (cytosol)
   Genes: WP_090224299.1 or WP_090227388.1 or WP_090231542.1

5. Arginine decarboxylase (ARGDC), EC 4.1.1.19
   L-Arginine + H+ → Agmatine + CO2  (cytosol)
   Genes: WP_090223879.1 or WP_090230965.1

6. L Arginine pyruvate transaminase (ARUH), EC 2.6.1.84
   L-Arginine + Pyruvate ⇌ L-Alanine + 2-Oxoarginine  (cytosol)
   Genes: WP_090225150.1

7. Oxoarginine decarboxylase (OARGDC), EC 4.1.1.75
   H+ + 2-Oxoarginine → CO2 + 4-Guanidinobutanal  (cytosol)

8. 4 Guanidinobutanoate (GDBTALDH), EC 1.2.1.54
   H2O + NAD+ + 4-Guanidinobutanal → 2 H+ + NADH + 4 Guanidinobutanoate  (cytosol)
   Genes: WP_090224365.1

9. 4-Guanidinobutanoate amidinohydrolase (GUDBUTNAH), EC 3.5.3.7
   H2O + 4 Guanidinobutanoate → 4-Aminobutanoate + Urea  (cytosol)

10. 4-aminobutyrate transaminase (ABTA), EC 2.6.1.19
   4-Aminobutanoate + 2-Oxoglutarate → L-Glutamate + Succinic semialdehyde  (cytosol)
   Genes: WP_090224665.1 or WP_090231512.1

11. N-acetylglutamate synthase (ACGS), EC 2.3.1.1
   Acetyl-CoA + L-Glutamate → N-Acetyl-L-glutamate + CoA + H+  (cytosol)
   Genes: WP_090224073.1 or WP_090228877.1

12. Acetylglutamate kinase (ACGK), EC 2.7.2.8
   N-Acetyl-L-glutamate + ATP → N-Acetyl-L-glutamyl 5-phosphate + ADP  (cytosol)
   Genes: WP_090231495.1

13. N-acetyl-g-glutamyl-phosphate reductase (AGPR), EC 1.2.1.38
   N-Acetyl-L-glutamate 5-semialdehyde + NADP+ + Phosphate ⇌ N-Acetyl-L-glutamyl 5-phosphate + H+ + NADPH  (cytosol)
   Genes: WP_090227028.1

14. Acetylornithine transaminase (ACOTA), EC 2.6.1.11
   N2-Acetyl-L-ornithine + 2-Oxoglutarate ⇌ N-Acetyl-L-glutamate 5-semialdehyde + L-Glutamate  (cytosol)
   Genes: WP_090225004.1 or WP_090230143.1

15. N-acetylornithine deacetylase (NACODA)
   N-Acetyl-L-glutamate 5-semialdehyde + H2O → Acetate + L-Glutamate 5-semialdehyde  (cytosol)
   Genes: WP_090227905.1

16. L-glutamate 5-semialdehyde dehydratase (spontaneous) (G5SADs)
   L-Glutamate 5-semialdehyde → 1-Pyrroline-5-carboxylate + H+ + H2O  (cytosol)
   Genes: none (spontaneous)

17. 1-pyrroline-5-carboxylate dehydrogenase (P5CD), EC 1.5.1.12
   1-Pyrroline-5-carboxylate + 2 H2O + NAD+ → L-Glutamate + H+ + NADH  (cytosol)
   Genes: WP_090229790.1

18. Glutamate 5-kinase (GLU5K), EC 2.7.2.11
   ATP + L-Glutamate → ADP + L-Glutamate 5-phosphate  (cytosol)
   Genes: WP_090227406.1

19. Glutamate-5-semialdehyde dehydrogenase (G5SD), EC 1.2.1.41
   L-Glutamate 5-phosphate + H+ + NADPH → L-Glutamate 5-semialdehyde + NADP+ + Phosphate  (cytosol)
   Genes: WP_090225944.1

20. 2-keto-4-methylthiobutyrate transamination (UNK3), EC 2.6.1.5, 2.6.1.57
   L-Glutamate + 2-keto-4-methylthiobutyrate → 2-Oxoglutarate + L-Methionine  (cytosol)
   Genes: WP_090227478.1 or WP_090231534.1

21. Ornithine transaminase (ORNTA), EC 2.6.1.13
   2-Oxoglutarate + Ornithine → L-Glutamate + L-Glutamate 5-semialdehyde  (cytosol)
   Genes: WP_090225004.1

22. Putrescine Transaminase (PTRCTA), EC 2.6.1.82
   2-Oxoglutarate + Putrescine → 4-Aminobutanal + L-Glutamate  (cytosol)

23. Aminobutyraldehyde dehydrogenase (ABUTD), EC 1.2.1.3
   4-Aminobutanal + H2O + NAD+ → 4-Aminobutanoate + 2 H+ + NADH  (cytosol)
   Genes: WP_090226101.1 or WP_090227601.1

24. Succinylornithine transaminase (SOTA), EC 2.6.1.81
   2-Oxoglutarate + N2-Succinyl-L-ornithine → L-Glutamate + N2-Succinyl-L-glutamate 5-semialdehyde  (cytosol)
   Genes: WP_090230143.1

25. Succinylglutamic semialdehyde dehydrogenase (SGSAD), EC 1.2.1.71
   H2O + NAD+ + N2-Succinyl-L-glutamate 5-semialdehyde → 2 H+ + NADH + N2-Succinyl-L-glutamate  (cytosol)
   Genes: WP_090230136.1

26. Succinylglutamate desuccinylase (SGDS), EC 3.5.1.96
   H2O + N2-Succinyl-L-glutamate → L-Glutamate + Succinate  (cytosol)
   Genes: WP_090230128.1

27. Pyrroline-5-carboxylate reductase (P5CR), EC 1.5.1.2
   1-Pyrroline-5-carboxylate + 2 H+ + NADPH → NADP+ + L-Proline  (cytosol)
   Genes: WP_090224875.1

28. Proline dehydrogenase (PROD2), EC 1.5.99.8
   FAD + L-Proline → 1-Pyrroline-5-carboxylate + FADH2 + H+  (cytosol)
   Genes: WP_090229790.1

29. Succinate-semialdehyde dehydrogenase (NAD) (SSALx), EC 1.2.1.24
   H2O + NAD+ + Succinic semialdehyde → 2 H+ + NADH + Succinate  (cytosol)
   Genes: WP_090224663.1 or WP_090228602.1 or WP_090230246.1

30. Succinate-semialdehyde dehydrogenase (NADP) (SSALy), EC 1.2.1.79
   H2O + NADP+ + Succinic semialdehyde → 2 H+ + NADPH + Succinate  (cytosol)
   Genes: WP_090224663.1 or WP_090225107.1 or WP_090230246.1

31. Arginine succinyltransferase (AST), EC 2.3.1.109
   L-Arginine + Succinyl-CoA → CoA + H+ + N2-Succinyl-L-arginine  (cytosol)
   Genes: WP_090230138.1 and WP_090230141.1

32. Succinylarginine dihydrolase (SADH), EC 3.5.3.23
   2 H+ + 2 H2O + N2-Succinyl-L-arginine → CO2 + 2 Ammonium + N2-Succinyl-L-ornithine  (cytosol)
   Genes: WP_090230133.1

33. Ornithine Decarboxylase (ORNDC), EC 4.1.1.17
   H+ + Ornithine → CO2 + Putrescine  (cytosol)
   Genes: WP_090226355.1

34. Spermidine synthase (SPMS), EC 2.5.1.16
   S-Adenosylmethioninamine + Putrescine → 5-Methylthioadenosine + H+ + Spermidine  (cytosol)

35. 5  methylthioadenosine phosphorylase (MTAP), EC 2.4.2.28
   5-Methylthioadenosine + Phosphate → Adenine + 5-Methylthio-5-deoxy-D-ribose 1-phosphate  (cytosol)
   Genes: WP_090231285.1

36. 5-methylthioribose-1-phosphate isomerase (MTRI), EC 5.3.1.23
   5-Methylthio-5-deoxy-D-ribose 1-phosphate ⇌ 5-Methylthio-5-deoxy-D-ribulose 1-phosphate  (cytosol)
   Genes: WP_090231734.1

37. 5-Methylthio-5-deoxy-D-ribulose 1-phosphate dehydratase (MDRPD), EC 4.2.1.109
   5-Methylthio-5-deoxy-D-ribulose 1-phosphate → H2O + 2,3-diketo-5-methylthio-1-phosphopentane  (cytosol)

38. 2,3-diketo-5-methylthio-1-phosphopentane degradation reaction (DKMPPD3)
   3 H2O + 2 NAD+ + 2,3-diketo-5-methylthio-1-phosphopentane → Formate + 4 H+ + 2 NADH + Phosphate + 2-keto-4-methylthiobutyrate  (cytosol)

39. Adenosylmethionine decarboxylase (ADMDC), EC 4.1.1.50
   S-Adenosyl-L-methionine + H+ → S-Adenosylmethioninamine + CO2  (cytosol)

40. Aminopeptidase (pro-gly) (AMPTASEPG)
   H2O + L-Prolinylglycine → Glycine + L-Proline  (cytosol)
   Genes: WP_090227059.1 or WP_090231632.1

41. Carbamoyl-phosphate synthase (glutamine-hydrolysing) (CBPS), EC 6.3.5.5
   2 ATP + L-Glutamine + H2O + Bicarbonate → 2 ADP + Carbamoyl phosphate + L-Glutamate + 2 H+ + Phosphate  (cytosol)
   Genes: WP_090223632.1 and WP_090223633.1